EMBL GEMs Sulfuritalea hydrogenivorans sk43H DSM 22779, a genome-scale metabolic model of Sulfuritalea hydrogenivorans sk43H DSM 22779: subsystems with one or two reactions
The model file names no subsystems; reactions are grouped by the subsystem or pathway that their identifiers have in BiGG, VMH, KEGG or MetaCyc, so a group may be only a fragment of its pathway.

- CoA + 3-Oxoadipyl-CoA => Acetyl-CoA + Succinyl-CoA in the cytosol. 3-oxoadipyl-CoA thiolase (EC 2.3.1.174), encoded by WP_041096687.1 or WP_041100093.1.
Subsystem: Benzoate degradation

- H2O + NAD+ + 2-Hydroxy-5-carboxymethylmuconate-Semialdehyde => 2 H+ + NADH + 5-Carboxymethyl-2-hydroxymuconate in the cytosol. 4 carboxy 2 hydroxymuconate 6 semialdehyde dehydrogenase (EC 1.2.1.60), no gene assigned.
- 2-Hydroxyhepta-2-4-dienedioate <=> 2-Oxohept-3-ene-1,7-dioate in the cytosol. 2-hydroxyhepta-2,4-diene-1,7-dioate isomerase, encoded by WP_041099130.1 or WP_041099991.1.
Subsystem: Tyrosine metabolism

- N-Acetyl-D-glucosamine 6-phosphate <=> N-Acetyl-D-glucosamine 1-phosphate in the cytosol. Phosphoacetylglucosamine mutase (EC 5.4.2.3), no gene assigned.
Subsystem: Aminosugars metabolism

- ATP + Deoxycytidine => ADP + DCMP + H+ in the cytosol. Deoxycytidine kinase (EC 2.7.1.145, 2.7.1.213, 2.7.1.74), no gene assigned.
Subsystem: Nucleotides and nucleic acids

- Adenosine + GTP => AMP + GDP + H+ in the cytosol. Adenosine kinase, encoded by WP_041100839.1.
- Adenosine + DGTP => AMP + DGDP + H+ in the cytosol. Adenosine kinase, encoded by WP_041100839.1.
Subsystem: Purine synthesis

- 5-amino-1-(5-phospho-D-ribosyl)imidazole + H2O => 4-Amino-5-hydroxymethyl-2-methylpyrimidine + Glycolaldehyde + 0.5 O2 + Phosphate in the cytosol. 4 amino 5 hydroxymethyl 2 methylpyrimidine synthetase, encoded by WP_041100944.1.
Subsystem: Coenzymes and prosthetic groups

- 5-amino-1-(5-phospho-D-ribosyl)imidazole + ATP + CO2 + H2O => 5-amino-1-(5-phospho-D-ribosyl)imidazole-4-carboxylate + ADP + 2 H+ + Phosphate in the cytosol. Phosphoribosylaminoimidazole carboxylase  ATP dependent, encoded by WP_041097254.1 and WP_041100353.1.
Subsystem: Purine metabolism (De novo)

- 5-amino-1-(5-phospho-D-ribosyl)imidazole + CO2 <=> 5-amino-1-(5-phospho-D-ribosyl)imidazole-4-carboxylate + H+ in the cytosol. Phosphoribosylaminoimidazole carboxylase (EC 4.1.1.21), encoded by WP_041100353.1.
Subsystem: IMP Biosynthesis

- NAD+ + Dihydrolipoamide => H+ + NADH + Lipoamide in the cytosol. Pyruvate dehydrogenase (dihydrolipoamide dehydrogenase) reversible (EC 1.8.1.4), encoded by WP_041098696.1.
- 2-Oxoglutarate + H+ + Lipoamide <=> CO2 + S Succinyldihydrolipoamide in the cytosol. Oxoglutarate dehydrogenase (lipoamide) (EC 1.2.4.2), encoded by WP_041098692.1.
Subsystem: TCA cycle

- 2-Oxoglutarate + D-Alanine <=> D-Glutamate + Pyruvate in the cytosol. D-alanine transaminase (EC 2.6.1.21), encoded by WP_041096436.1.
Subsystem: Stickland Reaction

- D-Glyceraldehyde + H+ + NADPH => Glycerol + NADP+ in the cytosol. Alcohol dehydrogenase  glycerol  NADP (EC 1.1.1.72), encoded by WP_041099979.1.
Subsystem: Glycerolipid metabolism

- H+ + NADH + Propanal <=> NAD+ + 1-Propanol in the cytosol. Alcohol dehydrogenase Propanal (EC 1.1.1.202), encoded by WP_084207472.1.
- CoA + NAD+ + Propanal <=> H+ + NADH + Propanoyl-CoA in the cytosol. Methylmalonate-semialdehyde dehydrogenase (propanol) (EC 1.2.1.87), encoded by WP_041099671.1.
Subsystem: 1 2 Propanediol Catabolism

- Formaldehyde + H2O + NAD+ => Formate + 2 H+ + NADH in the cytosol. Aldehyde dehydrogenase  formaldehyde  NAD (EC 1.2.1.46), encoded by WP_041099430.1.
Subsystem: Redox Metabolism

- H2O + NAD+ + Indole 3 acetaldehyde => 2 H+ + NADH + Indole 3 acetate in the cytosol. Aldehyde dehydrogenase (indole-3-acetaldehyde, NAD) (EC 1.2.1.3), no gene assigned.
Subsystem: Tryptophan metabolism

- Adenosine 5'-phosphosulfate + Reduced thioredoxin => AMP + 2 H+ + Sulfite + Oxidized thioredoxin in the cytosol. Adenosine 5'-phosphosulfate reductase; (EC 1.8.4.10), encoded by WP_052473159.1.
- 2 Reduced glutathione + Thiosulfate <=> Oxidized glutathione + Hydrogen sulfide + Sulfite in the cytosol. Thiosulfate Reductase (EC 2.8.1.3), no gene assigned.
Subsystem: Sulfur metabolism

- Betaine aldehyde + H2O + NADP+ => Glycine betaine + 2 H+ + NADPH in the cytosol. Betaine-aldehyde dehydrogenase (EC 1.2.1.8), no gene assigned.
- H2O + Choline sulfate => Choline + H+ + Sulfate in the cytosol. CHOLINE-SULFATASE-RXN (EC 3.1.6.6), encoded by WP_041096840.1.
Subsystem: Alternate Carbon and Nitrogen source, Amines and Polyamines Metabolism

- Phosphate + Cellobiose <=> D-Glucose 1-phosphate + D-Glucose in the cytosol. Cellobiose phosphorylase (EC 2.4.1.20), no gene assigned.
Subsystem: Cellulose Metabolism

- Choline + NAD+ => Betaine aldehyde + H+ + NADH in the cytosol. Choline dehydrogenase (EC 1.1.1.1), encoded by WP_041099674.1 or WP_052473627.1 or WP_052473856.1.
Subsystem: Other Amino Acid Metabolism

- ATP [cytosol] + H2O [cytosol] + Choline sulfate [periplasm] => ADP [cytosol] + H+ [cytosol] + Phosphate [cytosol] + Choline sulfate [cytosol]. Choline sulfate ABC transporter, no gene assigned.
Subsystem: Transport, ABC system

- ATP + Ammonium + UTP => ADP + CTP + 2 H+ + Phosphate in the cytosol. CTP synthase  NH3 (EC 6.3.4.2), encoded by WP_041099454.1.
Subsystem: Nucleotide Metabolism

- DCMP + H+ + H2O <=> DUMP + Ammonium in the cytosol. DCMP deaminase (EC 3.5.4.12), no gene assigned.
- CTP + H+ + H2O => Ammonium + UTP in the cytosol. DCTP deaminase (EC 3.5.4.13), encoded by WP_041100604.1.
Subsystem: Pyrimidine metabolism

- GTP + 3 H2O => Formate + 2 H+ + Diphosphate + 2 5 Diamino 6 hydroxy 4 5 phosphoribosylamino pyrimidine in the cytosol. GTP cyclohydrolase II, encoded by WP_041101014.1.
- H+ + H2O + 2 5 Diamino 6 hydroxy 4 5 phosphoribosylamino pyrimidine => 5-Amino-6-(5'-phosphoribosylamino)uracil + Ammonium in the cytosol. Diaminohydroxyphosphoribosylaminopyrimidine deaminase, encoded by WP_041097127.1.
Subsystem: Riboflavin metabolism

- D-Fructose 1-phosphate <=> Dihydroxyacetone phosphate + D-Glyceraldehyde in the cytosol. D Fructose 1 phosphate D glyceraldehyde 3 phosphate lyase (EC 4.1.2.13), encoded by WP_041097220.1.
- GTP + H+ + D-Mannose 1-phosphate => GDP-D-mannose + Diphosphate in the cytosol. Mannose 1 phosphate guanylyltransferase (EC 2.7.7.13), encoded by WP_041101622.1.
Subsystem: Fructose and mannose metabolism

- Formate + NAD+ => CO2 + NADH in the cytosol. Formate dehydrogenase (EC 1.2.1.2), encoded by WP_041096404.1 and WP_041096407.1 and WP_070099318.1.
Subsystem: Methane metabolism

- Fe3+ + Outer Membrane Cytochrome c reduced (high potential) => Fe2+ + Outer Membrane Cytochrome c type oxidized (high potential) in the extracellular space. Fe (III) Reductase: G sulfurreducens, encoded by WP_052473419.1.
Subsystem: Metal Respiration

- D-Galactarate [extracellular space] + H+ [extracellular space] <=> D-Galactarate [cytosol] + H+ [cytosol]. D-galactarte transport via proton symport, reversible, no gene assigned.
- H+ [extracellular space] + Phenylpropanoate [extracellular space] <=> H+ [cytosol] + Phenylpropanoate [cytosol]. 3-phenylpropionate transport via proton symport, reversible, encoded by WP_041097996.1.
Subsystem: Putative Transporters

- ATP + L-Glutamate + Ammonium => ADP + L-Glutamine + H+ + Phosphate in the cytosol. Glutamine synthetase (EC 6.3.1.2), encoded by WP_041096173.1.
- 2-Oxoglutarate + L-Glutamine + H+ + NADPH => 2 L-Glutamate + NADP+ in the cytosol. Glutamate synthase (NADPH) (EC 1.4.1.13), encoded by WP_041096961.1 and WP_041096963.1.
Subsystem: Glutamate metabolism

- Glyoxylate + H+ + NADH => Glycolate + NAD+ in the cytosol. Glycolate dehydrogenase (NAD) (EC 1.1.1.79), encoded by WP_041102223.1 or WP_041102387.1.
- Glyoxylate + H+ + NADPH => Glycolate + NADP+ in the cytosol. Glycolate dehydrogenase (NADP) (EC 1.1.1.79), encoded by WP_041102223.1 or WP_041102387.1.
Subsystem: Glyoxylate Metabolism

- Glycolate + O2 => Glyoxylate + Hydrogen peroxide in the cytosol. Glycolate oxidase (EC 1.1.3.15), encoded by WP_041101219.1 or (WP_041100276.1 and WP_041100278.1 and WP_041100280.1).
Subsystem: Glyoxylate and dicarboxylate metabolism

- (R)-S-Lactoylglutathione <=> Reduced glutathione + Methylglyoxal in the cytosol. Glyoxalase I; Ni-dependent (EC 4.4.1.5), encoded by WP_041102440.1.
Subsystem: Calvin cycle/Pentose phosphate pathway

- 2 Reduced glutathione + Hydrogen peroxide => Oxidized glutathione + 2 H2O in the cytosol. Glutathione peridoxase (EC 1.11.1.9), encoded by WP_041096339.1.
- Reduced glutathione + H2O => Cys-Gly + L-Glutamate in the cytosol. Glutathione hydralase (periplasmic) (EC 3.4.19, 3.4.19.13), no gene assigned.
Subsystem: Glutathione metabolism

- CO2 + H2O <=> H+ + Bicarbonate in the cytosol. HCO3 equilibration reaction (EC 4.2.1.1), encoded by WP_041096884.1 (can also be spontaneous).
Subsystem: Butanoate metabolism

- Hydroxymethylglutaryl CoA => Acetoacetate + Acetyl-CoA in the cytosol. Hydroxymethylglutaryl-CoA lyase (EC 4.1.3.4), encoded by WP_041096900.1.
Subsystem: Terpenoid backbone biosynthesis

- Isocitrate + NAD+ <=> 2-Oxoglutarate + CO2 + NADH in the cytosol. Isocitrate dehydrogenase (NAD) (EC 1.1.1.41), encoded by WP_041099272.1.
Subsystem: Citrate cycle (TCA cycle)

- ATP + 2-Inosose => ADP + Dihydroxyacetone phosphate + 2 H+ + Malonate semialdehyde in the cytosol. Inositol catabolic reactions  lumped, no gene assigned.
- 2-Methylcitrate <=> Methylisocitrate in the cytosol. Methyl cis aconitase, no gene assigned.
Subsystem: Carbohydrates and related molecules

- Menaquinol 8 + 2 Pyruvate + Dihydrolipoyl carrier protein LarG <=> 2 D-Lactate + Menaquinone 8 + Lipoyl carrier protein LarG in the cytosol. Lactate dehydrogenase, no gene assigned.
Subsystem: Anaplerotic Pathway

- 2-C-methyl-D-erythritol 2,4-cyclodiphosphate + H+ => 1-hydroxy-2-methyl-2-(E)-butenyl 4-diphosphate + H2O in the cytosol. 2C-methyl-D-erythritol 2,4 cyclodiphosphate dehydratase, encoded by WP_041097616.1.
Subsystem: Polyprenyl Metabolism

- H+ + NADPH + 0.5 O2 => H2O + NADP+ in the cytosol. Mehler reaction (EC 1.6.3.2), encoded by WP_041096916.1.
Subsystem: Photosynthesis

- CoA + Malonate semialdehyde + NAD+ => Acetyl-CoA + CO2 + NADH in the cytosol. Methylmalonate-semialdehyde dehydrogenase (malonic semialdehyde) (EC 1.2.1.27), encoded by WP_041099671.1.
Subsystem: Inositol Metabolism

- H+ + Ammonia <=> Ammonium in the cytosol. Ammomnium proton dissociation, spontaneous (no gene).
Subsystem: Other

- ATP + H2O => ADP + H+ + Phosphate in the cytosol. Nucleoside-triphosphatase (ATP) (EC 3.6.4.9), encoded by WP_041097976.1 or WP_041098047.1 or WP_041098080.1 or WP_041098380.1.
- ATP + H2O => ADP + H+ + Phosphate in the cytosol. ATP maintenance requirement (EC 3.6.1.15, 3.6.1.3, 3.6.1.5), spontaneous (no gene).
Subsystem: Biomass and maintenance functions

- Nitrate + Reduced thioredoxin => H2O + Nitrite + Oxidized thioredoxin in the cytosol. NTRARz, encoded by WP_041100624.1.
Subsystem: Nitrite metabolism

- Chorismate + Ammonium => 4-amino-4-deoxychorismate + H2O in the cytosol. PABB (EC 2.6.1.85), no gene assigned.
Subsystem: Folate biosynthesis

- H+ + Pyruvate + Lipoamide => CO2 + S-Acetyldihydrolipoamide in the cytosol. Pyruvate dehydrogenase (lipoamide) (EC 1.2.4.1), encoded by WP_041097176.1.
- CoA + S-Acetyldihydrolipoamide <=> Acetyl-CoA + Dihydrolipoamide in the cytosol. Pyruvate dehydrogenase (dihydrolipoamide) reversible (EC 2.3.1.12), encoded by WP_070099324.1.
Subsystem: Gluconeogenesis

- H2O + Phosphatidyl 1D myo inositol => 1,2-Diacyl-sn-glycerol (dihexadecanoyl, n-C16:0) + H+ + 1D-myo-Inositol 1-phosphate in the cytosol. PLCD, no gene assigned.
Subsystem: Fatty Acid Metabolism

- ATP + Diphosphate => ADP + Inorganic triphosphate in the cytosol. Polyphosphate kinase, encoded by WP_041098554.1 or WP_084207242.1.
- ATP + Phosphate => ADP + Diphosphate in the cytosol. Polyphosphate kinase, encoded by WP_084207242.1.
Subsystem: Respiration

- H2O + Raffinose => D-Fructose + Melibiose in the periplasm. Raffinose hydrolase (EC 3.2.1.26), no gene assigned.
Subsystem: Alternate Carbon source

- ATP + H+ + Sulfate => Adenosine 5'-phosphosulfate + Diphosphate in the cytosol. Sulfate adenylyltransferase (EC 2.7.7.4), encoded by WP_041100041.1 or (WP_041097099.1 and WP_041097101.1).
Subsystem: Nucleotides

- Pyruvate + L-Serine <=> L-Alanine + Hydroxypyruvate in the cytosol. Serine-pyruvate aminotransferase (EC 2.6.1.51), no gene assigned.
Subsystem: Alanine, aspartate and glutamate metabolism

- H+ + NADPH + Succinyl-CoA <=> CoA + NADP+ + Succinic semialdehyde in the cytosol. Succinyl-coA reductase (NADPH) (EC 1.2.1.76), encoded by WP_041098592.1.
Subsystem: Oxidoreduction of electron transfer metabolites

- ATP [cytosol] + H2O [cytosol] + Succinate [extracellular space] => ADP [cytosol] + H+ [cytosol] + Phosphate [cytosol] + Succinate [cytosol]. Succinate transport via ABC system, encoded by WP_041101743.1.
Subsystem: SUCC transport

- Hydrogen peroxide + Reduced thioredoxin => 2 H2O + Oxidized thioredoxin in the cytosol. Hydrogen peroxide reductase (thioredoxin) (EC 1.11.1.16), encoded by (WP_041097988.1 and WP_041100763.1) or (WP_041100763.1 and WP_041100791.1).
Subsystem: Cofactor and Prosthetic Group Metabolism

- H2O + Thiamin => 4-Amino-5-hydroxymethyl-2-methylpyrimidine + 4-Methyl-5-(2-hydroxyethyl)-thiazole + H+ in the cytosol. Thiaminase (EC 3.5.99.2), no gene assigned.
Subsystem: Thiamine metabolism